A KEGG organism pathway
Organism: Melitaea cinxia (Glanville fritillary) (Eukaryotes > Animals > Insects > Lepidoptera)
Genes are placed on KEGG's reference pathway by orthology. The organism may not use every step.

Genes
* Sec61alpha (123654190): protein transport protein Sec61 subunit alpha [K10956]
* Sec61beta (123669147): protein transport protein Sec61 subunit beta isoform X1 [K09481]
* 123669972: protein transport protein Sec61 subunit gamma [K07342]
* Trp1 (123656730): translocation protein SEC62 [K12275]
* Sec63 (123654366): translocation protein SEC63 homolog [K09540]
* 123655327: dolichyl-diphosphooligosaccharide--protein glycosyltransferase subunit 1 [K12666]
* OstDelta (123665593): dolichyl-diphosphooligosaccharide--protein glycosyltransferase subunit 2 [K12667]
* Dad1 (123661334): dolichyl-diphosphooligosaccharide--protein glycosyltransferase subunit DAD1 [K12668]
* Ost48 (123654092): dolichyl-diphosphooligosaccharide--protein glycosyltransferase 48 kDa subunit [K12670]
* 123661371: dolichyl-diphosphooligosaccharide--protein glycosyltransferase subunit 4 [K00730]
* Stt3A (123659802): dolichyl-diphosphooligosaccharide--protein glycosyltransferase subunit STT3A [K07151; EC 2.4.99.18]
* Stt3B (123662464): dolichyl-diphosphooligosaccharide--protein glycosyltransferase subunit STT3B [K07151; EC 2.4.99.18]
* Ostgamma (123670341): tumor suppressor candidate 3 isoform X1 [K19478]
* 123668862: oligosaccharyltransferase complex subunit ostc-A [K26501]
* kud (123658111): transmembrane protein 258 [K26502]
* 123656195: protein KRTCAP2 homolog isoform X1 [K28202]
* GCS1 (123667090): mannosyl-oligosaccharide glucosidase [K01228; EC 3.2.1.106]
* Grp170 (123661216): hypoxia up-regulated protein 1 [K09486]
* Hsc70-3 (123666436): endoplasmic reticulum chaperone BiP isoform X1 [K09490; EC 5.6.1.10]
* shv (123669591): dnaJ homolog shv [K09517]
* 123653396: dnaJ homolog subfamily [K09521]

Name of this pathway: Protein processing in endoplasmic reticulum - Melitaea cinxia (Glanville fritillary)
KEGG pathway mcix04141
Class: Genetic Information Processing > Folding, sorting and degradation
